Organism: Setaria italica
Source: MapMan bin assignment (PLAZA 5.0)

Component NdhC (2):
Seita.J008200, Seita.J020400

Component NdhE (1):
Seita.8G120700

Component NdhG (1):
Seita.J016600

MapMan bin: Photosynthesis > photophosphorylation > chlororespiration > NADH dehydrogenase-like (NDH) complex > membrane subcomplex M
Identifier: 1.1.8.1.1
Parent bin: Photosynthesis > photophosphorylation > chlororespiration > NADH dehydrogenase-like (NDH) complex
Child terms with annotated genes: Photosynthesis > photophosphorylation > chlororespiration > NADH dehydrogenase-like (NDH) complex > membrane subcomplex M > component NdhC (2); Photosynthesis > photophosphorylation > chlororespiration > NADH dehydrogenase-like (NDH) complex > membrane subcomplex M > component NdhE (1); Photosynthesis > photophosphorylation > chlororespiration > NADH dehydrogenase-like (NDH) complex > membrane subcomplex M > component NdhG (1)
